Methionine Metabolism in Thauera humireducens SgZ 1
Subsystem of EMBL GEMs Thauera humireducens SgZ 1, a genome-scale metabolic model of Thauera humireducens SgZ 1. It holds 15 reactions and 14 genes.
The model file names no subsystems; reactions are grouped by the subsystem or pathway that their identifiers have in BiGG, VMH, KEGG or MetaCyc, so a group may be only a fragment of its pathway.

1. Homoserine O trans acetylase, EC 2.3.1.31
   Acetyl-CoA + L-Homoserine <-> CoA + O Acetyl L homoserine  (cytosol)
   Genes: WP_004257573.1 and WP_004257576.1

2. O acetylhomoserine  thiol  lyase, EC 2.5.1.49
   Hydrogen sulfide + O Acetyl L homoserine -> Acetate + H+ + L-Homocysteine  (cytosol)
   Genes: WP_004253274.1

3. Adenosylhomocysteinase, EC 3.3.1.1
   S-Adenosyl-L-homocysteine + H2O <-> Adenosine + L-Homocysteine  (cytosol)
   Genes: WP_048706838.1

4. Methionine synthase, EC 2.1.1.13
   5-Methyltetrahydrofolate + L-Homocysteine -> H+ + L-Methionine + 5,6,7,8-Tetrahydrofolate  (cytosol)
   Genes: WP_048707524.1

5. Methionine adenosyltransferase, EC 2.5.1.6
   ATP + H2O + L-Methionine -> S-Adenosyl-L-methionine + Phosphate + Diphosphate  (cytosol)
   Genes: WP_048706830.1

6. Cytosine 5 methyltransferase, EC 2.1.1.37
   S-Adenosyl-L-methionine + Cytosine <-> S-Adenosyl-L-homocysteine + H+ + 5-Methylcytosine  (cytosol)

7. Methionine oxidation (spontaneous)
   Hydrogen peroxide + L-Methionine -> H2O + L-Methionine Sulfoxide  (cytosol)
   Genes: none (spontaneous)

8. L-methionine-S-oxide reductase, EC 1.8.4.14
   L-Methionine Sulfoxide + Reduced thioredoxin -> H2O + L-Methionine + Oxidized thioredoxin  (cytosol)
   Genes: WP_048708294.1 or (WP_004259385.1 and WP_048705630.1) or (WP_004260287.1 and WP_048705630.1)

9. Methionine oxidation 2 (spontaneous)
   Hydrogen peroxide + L-Methionine -> H2O + L-methionine-R-sulfoxide  (cytosol)
   Genes: none (spontaneous)

10. L-methionine-R-sulfoxide reductase, EC 1.8.4.14
   L-methionine-R-sulfoxide + Reduced thioredoxin -> H2O + L-Methionine + Oxidized thioredoxin  (cytosol)
   Genes: WP_048709389.1 or (WP_004259385.1 and WP_048709389.1) or (WP_004260287.1 and WP_048709389.1)

11. METS, EC 2.1.1.13
   5-Methyltetrahydrofolate + L-Homocysteine -> L-Methionine + 5,6,7,8-Tetrahydrofolate  (cytosol)
   Genes: WP_048707524.1

12. Homoserine O-succinyltransferase, EC 2.3.1.46
   L-Homoserine + Succinyl-CoA -> CoA + O-Succinyl-L-homoserine  (cytosol)

13. O-succinylhomoserine lyase (L-cysteine), EC 2.5.1.48
   L-Cysteine + O-Succinyl-L-homoserine -> L-Cystathionine + H+ + Succinate  (cytosol)
   Genes: WP_004259477.1 and WP_048710263.1

14. Cystathionine b-lyase, EC 4.4.1.8
   L-Cystathionine + H2O -> L-Homocysteine + Ammonium + Pyruvate  (cytosol)
   Genes: WP_048706601.1

15. O succinylhomoserine lyase  elimination   reversible, EC 4.2.99.9
   H2O + O-Succinyl-L-homoserine -> 2-Oxobutanoate + H+ + Ammonium + Succinate  (cytosol)
   Genes: WP_004259477.1 and WP_048710263.1

Genes: WP_048706838.1, WP_004253274.1, WP_048706601.1, WP_004257573.1, WP_004257576.1, WP_048706830.1, WP_048707524.1, WP_048708294.1, WP_004259385.1, WP_048705630.1, WP_004260287.1, WP_048709389.1, WP_004259477.1, WP_048710263.1